Target: Anapc1
Organism: Rattus norvegicus (translated from human by orthology)
Evidence: text mining, prediction, high-throughput screens or automatic expansion of pathway diagrams; not curated as such by hand
Identifier: F1M801

Text-mined or predicted regulation:
1. Phosphorylation at Thr530 by Cdk2 [KEA; PMID 17570479]; Mapk8 [KEA; PMID 17570479]
2. Phosphorylation at Ser688 by Mapk8 [KEA; PMID 17570479]